MapMan bin: Protein modification > phosphorylation > TKL protein kinase superfamily > LRR-XIII protein kinase families
Species: Carpinus fangiana
Database: MapMan bin assignment (PLAZA 5.0)
Identifier: 18.4.1.13
Parent bin: Protein modification > phosphorylation > TKL protein kinase superfamily
Child terms with annotated genes: Protein modification > phosphorylation > TKL protein kinase superfamily > LRR-XIII protein kinase families > protein kinase (LRR-XIIIb) (1)

Protein modification > phosphorylation > TKL protein kinase superfamily > LRR-XIII protein kinase families > protein kinase (LRR-XIIIb) (1):
- Cfa017865
